Regulon: Potri.002G113300 targets (part 4 of 5)
Species: Populus trichocarpa
Database: PlantRegMap
Method: promoter scan with the factor's binding motif, no further support

Genes with the motif in their promoter, continued:
Potri.010G105900, Potri.010G106200, Potri.010G106800, Potri.010G107100, Potri.010G107200, Potri.010G107400, Potri.010G108200, Potri.010G108300, Potri.010G108400, Potri.010G109600, Potri.010G110300, Potri.010G110900, Potri.010G111100, Potri.010G111400, Potri.010G112000, Potri.010G112100, Potri.010G112600, Potri.010G113300, Potri.010G114100, Potri.010G114200, Potri.010G114600, Potri.010G114900, Potri.010G115500, Potri.010G116600, Potri.010G117100,
Potri.010G117500, Potri.010G118000, Potri.010G118600, Potri.010G118700, Potri.010G119300, Potri.010G119500, Potri.010G120100, Potri.010G120700, Potri.010G121800, Potri.010G121900, Potri.010G122200, Potri.010G122700, Potri.010G123000, Potri.010G123200, Potri.010G123900, Potri.010G124400, Potri.010G125000, Potri.010G125100, Potri.010G125300, Potri.010G126000, Potri.010G126900, Potri.010G128100, Potri.010G128200, Potri.010G129000, Potri.010G129100,
Potri.010G129300, Potri.010G130100, Potri.010G130600, Potri.010G131800, Potri.010G132400, Potri.010G132900, Potri.010G133600, Potri.010G133800, Potri.010G134100, Potri.010G134200, Potri.010G135600, Potri.010G135800, Potri.010G135900, Potri.010G136200, Potri.010G136700, Potri.010G137400, Potri.010G137600, Potri.010G138100, Potri.010G138900, Potri.010G139000, Potri.010G140000, Potri.010G141100, Potri.010G142400, Potri.010G143800, Potri.010G144900,
Potri.010G145600, Potri.010G146500, Potri.010G147000, Potri.010G148000, Potri.010G148600, Potri.010G148700, Potri.010G149700, Potri.010G150300, Potri.010G150500, Potri.010G150800, Potri.010G150900, Potri.010G151300, Potri.010G151800, Potri.010G151900, Potri.010G152100, Potri.010G152200, Potri.010G152500, Potri.010G152700, Potri.010G152800, Potri.010G153100, Potri.010G153200, Potri.010G153500, Potri.010G153800, Potri.010G154000, Potri.010G155100,
Potri.010G155500, Potri.010G155600, Potri.010G156900, Potri.010G157200, Potri.010G157300, Potri.010G157400, Potri.010G157500, Potri.010G157800, Potri.010G157900, Potri.010G158000, Potri.010G158900, Potri.010G159200, Potri.010G159400, Potri.010G159500, Potri.010G159700, Potri.010G160100, Potri.010G160600, Potri.010G160700, Potri.010G161400, Potri.010G161900, Potri.010G163300, Potri.010G164000, Potri.010G165100, Potri.010G165700, Potri.010G166200,
Potri.010G167100, Potri.010G167200, Potri.010G167500, Potri.010G168300, Potri.010G168500, Potri.010G169800, Potri.010G171000, Potri.010G171200, Potri.010G171500, Potri.010G171800, Potri.010G172200, Potri.010G172900, Potri.010G173600, Potri.010G173800, Potri.010G173900, Potri.010G176200, Potri.010G176900, Potri.010G177100, Potri.010G177300, Potri.010G178400, Potri.010G178800, Potri.010G179700, Potri.010G180500, Potri.010G181000, Potri.010G181300,
Potri.010G182100, Potri.010G182400, Potri.010G182500, Potri.010G183700, Potri.010G184500, Potri.010G184600, Potri.010G185000, Potri.010G185600, Potri.010G185800, Potri.010G186100, Potri.010G186600, Potri.010G186900, Potri.010G187000, Potri.010G187400, Potri.010G187600, Potri.010G188100, Potri.010G190600, Potri.010G191300, Potri.010G191400, Potri.010G192800, Potri.010G193000, Potri.010G193700, Potri.010G193800, Potri.010G194100, Potri.010G194200,
Potri.010G194300, Potri.010G194400, Potri.010G195200, Potri.010G195500, Potri.010G196000, Potri.010G196800, Potri.010G197200, Potri.010G197700, Potri.010G198100, Potri.010G198200, Potri.010G198300, Potri.010G198400, Potri.010G198800, Potri.010G199200, Potri.010G199400, Potri.010G200300, Potri.010G201100, Potri.010G202000, Potri.010G202400, Potri.010G203300, Potri.010G203700, Potri.010G204000, Potri.010G204300, Potri.010G204500, Potri.010G204900,
Potri.010G205900, Potri.010G206100, Potri.010G206400, Potri.010G206900, Potri.010G207200, Potri.010G207900, Potri.010G208200, Potri.010G209800, Potri.010G209900, Potri.010G210100, Potri.010G211000, Potri.010G212000, Potri.010G212600, Potri.010G213000, Potri.010G213700, Potri.010G213800, Potri.010G214100, Potri.010G215100, Potri.010G215300, Potri.010G216100, Potri.010G216300, Potri.010G216600, Potri.010G217600, Potri.010G218300, Potri.010G218700,
Potri.010G219200, Potri.010G219500, Potri.010G219600, Potri.010G220300, Potri.010G221400, Potri.010G221600, Potri.010G221700, Potri.010G222400, Potri.010G222500, Potri.010G223300, Potri.010G223900, Potri.010G224100, Potri.010G226100, Potri.010G226200, Potri.010G227300, Potri.010G227700, Potri.010G228100, Potri.010G228200, Potri.010G228300, Potri.010G229000, Potri.010G229300, Potri.010G229900, Potri.010G231100, Potri.010G232700, Potri.010G232900,
Potri.010G233200, Potri.010G233300, Potri.010G233700, Potri.010G234000, Potri.010G234300, Potri.010G234400, Potri.010G234900, Potri.010G235000, Potri.010G235200, Potri.010G235400, Potri.010G235600, Potri.010G236300, Potri.010G237900, Potri.010G238400, Potri.010G238500, Potri.010G238600, Potri.010G239000, Potri.010G239100, Potri.010G239600, Potri.010G240200, Potri.010G241300, Potri.010G241600, Potri.010G241800, Potri.010G242000, Potri.010G242200,
Potri.010G242900, Potri.010G243400, Potri.010G244700, Potri.010G245000, Potri.010G245100, Potri.010G245400, Potri.010G246000, Potri.010G246200, Potri.010G247500, Potri.010G248000, Potri.010G249100, Potri.010G249300, Potri.010G249900, Potri.010G250600, Potri.010G250800, Potri.010G251300, Potri.010G251400, Potri.010G251600, Potri.010G252200, Potri.010G252400, Potri.010G252800, Potri.010G253000, Potri.010G253500, Potri.010G253600, Potri.010G253700,
Potri.010G254200, Potri.010G254300, Potri.010G254400, Potri.010G254700, Potri.010G255300, Potri.010G255600, Potri.011G000300, Potri.011G000500, Potri.011G000700, Potri.011G001100, Potri.011G001500, Potri.011G003700, Potri.011G004000, Potri.011G004500, Potri.011G004800, Potri.011G005900, Potri.011G007000, Potri.011G007800, Potri.011G009300, Potri.011G009900, Potri.011G011100, Potri.011G011600, Potri.011G011800, Potri.011G011900, Potri.011G013700,
Potri.011G015900, Potri.011G016800, Potri.011G017900, Potri.011G018400, Potri.011G019800, Potri.011G020100, Potri.011G020700, Potri.011G021600, Potri.011G021700, Potri.011G023400, Potri.011G023600, Potri.011G023800, Potri.011G024000, Potri.011G024100, Potri.011G024600, Potri.011G025700, Potri.011G025900, Potri.011G026000, Potri.011G026100, Potri.011G026400, Potri.011G026500, Potri.011G026700, Potri.011G026900, Potri.011G028900, Potri.011G029400,
Potri.011G032300, Potri.011G032500, Potri.011G034100, Potri.011G034700, Potri.011G037200, Potri.011G039100, Potri.011G039900, Potri.011G040500, Potri.011G040600, Potri.011G041500, Potri.011G042500, Potri.011G043700, Potri.011G044000, Potri.011G046400, Potri.011G046700, Potri.011G046900, Potri.011G047200, Potri.011G047300, Potri.011G047700, Potri.011G047900, Potri.011G049200, Potri.011G049300, Potri.011G049600, Potri.011G049700, Potri.011G049800,
Potri.011G050800, Potri.011G051300, Potri.011G051900, Potri.011G052000, Potri.011G052100, Potri.011G052200, Potri.011G053200, Potri.011G053700, Potri.011G054400, Potri.011G056700, Potri.011G056900, Potri.011G057200, Potri.011G058400, Potri.011G058700, Potri.011G058800, Potri.011G059900, Potri.011G060400, Potri.011G062300, Potri.011G063300, Potri.011G063700, Potri.011G064800, Potri.011G064900, Potri.011G065400, Potri.011G065500, Potri.011G065900,
Potri.011G067000, Potri.011G067500, Potri.011G068000, Potri.011G068100, Potri.011G068700, Potri.011G069200, Potri.011G069600, Potri.011G070800, Potri.011G071100, Potri.011G071300, Potri.011G071800, Potri.011G072100, Potri.011G072900, Potri.011G077100, Potri.011G077400, Potri.011G077500, Potri.011G077600, Potri.011G078000, Potri.011G078300, Potri.011G080500, Potri.011G081200, Potri.011G082300, Potri.011G082700, Potri.011G084300, Potri.011G084800,
Potri.011G085200, Potri.011G086500, Potri.011G086700, Potri.011G087200, Potri.011G087600, Potri.011G087900, Potri.011G089300, Potri.011G089800, Potri.011G090100, Potri.011G090200, Potri.011G090300, Potri.011G090700, Potri.011G090800, Potri.011G091100, Potri.011G091200, Potri.011G092200, Potri.011G092600, Potri.011G092800, Potri.011G093400, Potri.011G094200, Potri.011G094300, Potri.011G094800, Potri.011G095800, Potri.011G096600, Potri.011G097100,
Potri.011G097300, Potri.011G097700, Potri.011G097800, Potri.011G098200, Potri.011G098300, Potri.011G100100, Potri.011G101000, Potri.011G101400, Potri.011G101900, Potri.011G102000, Potri.011G102200, Potri.011G103100, Potri.011G103400, Potri.011G104900, Potri.011G105100, Potri.011G106100, Potri.011G106900, Potri.011G107600, Potri.011G107700, Potri.011G108600, Potri.011G108700, Potri.011G109300, Potri.011G109500, Potri.011G109800, Potri.011G110700,
Potri.011G110800, Potri.011G110900, Potri.011G111000, Potri.011G111500, Potri.011G112800, Potri.011G114300, Potri.011G114400, Potri.011G116300, Potri.011G117000, Potri.011G117200, Potri.011G118500, Potri.011G118800, Potri.011G119100, Potri.011G119200, Potri.011G119300, Potri.011G119600, Potri.011G120600, Potri.011G120800, Potri.011G121400, Potri.011G121500, Potri.011G121600, Potri.011G121700, Potri.011G122900, Potri.011G123200, Potri.011G123900,
Potri.011G124600, Potri.011G125400, Potri.011G125500, Potri.011G125900, Potri.011G126800, Potri.011G128300, Potri.011G128400, Potri.011G128500, Potri.011G129400, Potri.011G129600, Potri.011G129800, Potri.011G130100, Potri.011G130300, Potri.011G130800, Potri.011G131200, Potri.011G132100, Potri.011G132300, Potri.011G132700, Potri.011G133400, Potri.011G134900, Potri.011G136800, Potri.011G136900, Potri.011G137300, Potri.011G138200, Potri.011G138400,
Potri.011G139000, Potri.011G139200, Potri.011G140000, Potri.011G141200, Potri.011G143100, Potri.011G143900, Potri.011G145000, Potri.011G145900, Potri.011G147300, Potri.011G148800, Potri.011G149400, Potri.011G149700, Potri.011G150600, Potri.011G152000, Potri.011G153200, Potri.011G153300, Potri.011G153700, Potri.011G154000, Potri.011G154100, Potri.011G154500, Potri.011G155700, Potri.011G156300, Potri.011G157200, Potri.011G161600, Potri.011G161700,
Potri.011G162400, Potri.011G163600, Potri.011G164400, Potri.011G165400, Potri.011G165700, Potri.011G165800, Potri.011G166000, Potri.011G167500, Potri.011G168400, Potri.011G168900, Potri.011G169600, Potri.011G169700, Potri.011G169800, Potri.011G170000, Potri.012G000800, Potri.012G001100, Potri.012G002600, Potri.012G003900, Potri.012G004400, Potri.012G004800, Potri.012G005000, Potri.012G005500, Potri.012G006000, Potri.012G006100, Potri.012G007000,
Potri.012G007600, Potri.012G007700, Potri.012G008300, Potri.012G008400, Potri.012G008900, Potri.012G010500, Potri.012G010800, Potri.012G011200, Potri.012G011800, Potri.012G011900, Potri.012G012300, Potri.012G012600, Potri.012G012700, Potri.012G013500, Potri.012G013900, Potri.012G014400, Potri.012G014500, Potri.012G016100, Potri.012G016400, Potri.012G017600, Potri.012G017700, Potri.012G018200, Potri.012G018900, Potri.012G022900, Potri.012G023100,
Potri.012G023400, Potri.012G024500, Potri.012G025100, Potri.012G025400, Potri.012G026300, Potri.012G027300, Potri.012G028100, Potri.012G028400, Potri.012G029600, Potri.012G030500, Potri.012G030600, Potri.012G030900, Potri.012G031800, Potri.012G032000, Potri.012G033000, Potri.012G033300, Potri.012G034300, Potri.012G036100, Potri.012G036300, Potri.012G036900, Potri.012G037000, Potri.012G037200, Potri.012G038100, Potri.012G038300, Potri.012G038500,
Potri.012G039200, Potri.012G039900, Potri.012G040500, Potri.012G041700, Potri.012G041800, Potri.012G042000, Potri.012G042200, Potri.012G042300, Potri.012G042500, Potri.012G043400, Potri.012G043600, Potri.012G044300, Potri.012G044400, Potri.012G044600, Potri.012G044700, Potri.012G044900, Potri.012G045600, Potri.012G046200, Potri.012G046300, Potri.012G047200, Potri.012G047400, Potri.012G047600, Potri.012G047800, Potri.012G048200, Potri.012G048600,
Potri.012G048800, Potri.012G050100, Potri.012G050200, Potri.012G051200, Potri.012G052200, Potri.012G052600, Potri.012G053700, Potri.012G054200, Potri.012G054300, Potri.012G055400, Potri.012G058400, Potri.012G059900, Potri.012G060000, Potri.012G060200, Potri.012G061400, Potri.012G062100, Potri.012G062600, Potri.012G064600, Potri.012G065000, Potri.012G065200, Potri.012G066900, Potri.012G067000, Potri.012G067900, Potri.012G068500, Potri.012G069000,
Potri.012G069700, Potri.012G069800, Potri.012G070200, Potri.012G070700, Potri.012G070800, Potri.012G071100, Potri.012G071500, Potri.012G071700, Potri.012G072300, Potri.012G072400, Potri.012G073700, Potri.012G074400, Potri.012G074900, Potri.012G075300, Potri.012G075400, Potri.012G076000, Potri.012G076500, Potri.012G077300, Potri.012G077800, Potri.012G079000, Potri.012G079800, Potri.012G080200, Potri.012G080600, Potri.012G081000, Potri.012G081100,
Potri.012G081400, Potri.012G082200, Potri.012G083300, Potri.012G083400, Potri.012G083500, Potri.012G084000, Potri.012G084100, Potri.012G084200, Potri.012G084700, Potri.012G084800, Potri.012G086200, Potri.012G087800, Potri.012G088500, Potri.012G089800, Potri.012G090500, Potri.012G091000, Potri.012G091800, Potri.012G092900, Potri.012G093200, Potri.012G093800, Potri.012G094000, Potri.012G094200, Potri.012G094300, Potri.012G094400, Potri.012G095100,
Potri.012G095300, Potri.012G095400, Potri.012G095500, Potri.012G095600, Potri.012G095800, Potri.012G095900, Potri.012G096400, Potri.012G096800, Potri.012G097000, Potri.012G097800, Potri.012G098300, Potri.012G098700, Potri.012G099400, Potri.012G100000, Potri.012G101500, Potri.012G101900, Potri.012G103100, Potri.012G103900, Potri.012G104200, Potri.012G104400, Potri.012G104600, Potri.012G104700, Potri.012G104900, Potri.012G105400, Potri.012G106100,
Potri.012G106800, Potri.012G108100, Potri.012G108200, Potri.012G108300, Potri.012G108500, Potri.012G109300, Potri.012G109400, Potri.012G109700, Potri.012G110400, Potri.012G113000, Potri.012G113600, Potri.012G113700, Potri.012G114100, Potri.012G114300, Potri.012G115800, Potri.012G116100, Potri.012G116700, Potri.012G116800, Potri.012G116900, Potri.012G117000, Potri.012G117800, Potri.012G120400, Potri.012G121700, Potri.012G121900, Potri.012G122200,
Potri.012G122600, Potri.012G122700, Potri.012G122800, Potri.012G122900, Potri.012G123100, Potri.012G123200, Potri.012G123800, Potri.012G124000, Potri.012G124400, Potri.012G124500, Potri.012G125000, Potri.012G125600, Potri.012G126000, Potri.012G126400, Potri.012G127100, Potri.012G128700, Potri.012G130100, Potri.012G130500, Potri.012G130700, Potri.012G130900, Potri.012G131600, Potri.012G131800, Potri.012G134600, Potri.012G135700, Potri.012G136200,
Potri.012G137200, Potri.012G138900, Potri.012G139200, Potri.012G139300, Potri.012G139400, Potri.012G140000, Potri.012G140300, Potri.012G141200, Potri.012G141400, Potri.012G143300, Potri.012G143500, Potri.012G143600, Potri.012G143900, Potri.012G144100, Potri.012G144400, Potri.012G144900, Potri.012G145100, Potri.013G000500, Potri.013G000700, Potri.013G000900, Potri.013G001300, Potri.013G001900, Potri.013G002900, Potri.013G003100, Potri.013G004000,
Potri.013G004100, Potri.013G004200, Potri.013G004400, Potri.013G004500, Potri.013G006900, Potri.013G007100, Potri.013G008200, Potri.013G008600, Potri.013G008800, Potri.013G010900, Potri.013G011000, Potri.013G011400, Potri.013G011500, Potri.013G012200, Potri.013G012500, Potri.013G013400, Potri.013G014900, Potri.013G015000, Potri.013G015300, Potri.013G015400, Potri.013G015700, Potri.013G015900, Potri.013G016000, Potri.013G016400, Potri.013G016600,
Potri.013G016800, Potri.013G017500, Potri.013G019000, Potri.013G019100, Potri.013G020300, Potri.013G020400, Potri.013G021600, Potri.013G021700, Potri.013G022000, Potri.013G022700, Potri.013G023100, Potri.013G023200, Potri.013G023500, Potri.013G025000, Potri.013G025500, Potri.013G025600, Potri.013G025700, Potri.013G026400, Potri.013G026500, Potri.013G027400, Potri.013G027600, Potri.013G028100, Potri.013G028200, Potri.013G029100, Potri.013G029300,
Potri.013G029600, Potri.013G033700, Potri.013G035100, Potri.013G035800, Potri.013G036000, Potri.013G036400, Potri.013G037300, Potri.013G037600, Potri.013G039900, Potri.013G041200, Potri.013G041500, Potri.013G042400, Potri.013G042700, Potri.013G042800, Potri.013G042900, Potri.013G043000, Potri.013G043800, Potri.013G044100, Potri.013G044600, Potri.013G044700, Potri.013G045300, Potri.013G045400, Potri.013G045700, Potri.013G045900, Potri.013G046500,
Potri.013G047100, Potri.013G047200, Potri.013G049700, Potri.013G050100, Potri.013G050900, Potri.013G051200, Potri.013G054200, Potri.013G054600, Potri.013G054900, Potri.013G055100, Potri.013G055300, Potri.013G055900, Potri.013G056200, Potri.013G057200, Potri.013G059300, Potri.013G060600, Potri.013G060800, Potri.013G061000, Potri.013G062400, Potri.013G064400, Potri.013G064800, Potri.013G065000, Potri.013G065600, Potri.013G066500, Potri.013G067800,
Potri.013G068300, Potri.013G068700, Potri.013G069300, Potri.013G070100, Potri.013G070900, Potri.013G071100, Potri.013G072000, Potri.013G072500, Potri.013G073300, Potri.013G073500, Potri.013G074500, Potri.013G075300, Potri.013G075400, Potri.013G075600, Potri.013G076400, Potri.013G076500, Potri.013G077100, Potri.013G077700, Potri.013G077800, Potri.013G078600, Potri.013G079100, Potri.013G080200, Potri.013G081300, Potri.013G081700, Potri.013G081800,
Potri.013G082200, Potri.013G083100, Potri.013G084300, Potri.013G086100, Potri.013G086500, Potri.013G086600, Potri.013G086700, Potri.013G087600, Potri.013G088500, Potri.013G088600, Potri.013G089000, Potri.013G089500, Potri.013G090100, Potri.013G090200, Potri.013G091000, Potri.013G091200, Potri.013G091800, Potri.013G094800, Potri.013G095300, Potri.013G096600, Potri.013G096800, Potri.013G097700, Potri.013G097900, Potri.013G098400, Potri.013G098500,
Potri.013G098600, Potri.013G098700, Potri.013G100500, Potri.013G102100, Potri.013G103300, Potri.013G103600, Potri.013G104300, Potri.013G104800, Potri.013G105000, Potri.013G105500, Potri.013G105600, Potri.013G106000, Potri.013G106200, Potri.013G106900, Potri.013G107000, Potri.013G107600, Potri.013G108900, Potri.013G109300, Potri.013G109600, Potri.013G109800, Potri.013G110100, Potri.013G110200, Potri.013G111300, Potri.013G111900, Potri.013G112400,
Potri.013G113100, Potri.013G114200, Potri.013G114600, Potri.013G115200, Potri.013G115500, Potri.013G116400, Potri.013G117200, Potri.013G117500, Potri.013G117600, Potri.013G119200, Potri.013G119300, Potri.013G119400, Potri.013G120500, Potri.013G120900, Potri.013G121400, Potri.013G122800, Potri.013G123600, Potri.013G125200, Potri.013G126400, Potri.013G126600, Potri.013G127100, Potri.013G128200, Potri.013G128500, Potri.013G129400, Potri.013G129500,
Potri.013G130000, Potri.013G130900, Potri.013G131100, Potri.013G131600, Potri.013G132200, Potri.013G132500, Potri.013G133100, Potri.013G142000, Potri.013G144000, Potri.013G144200, Potri.013G144300, Potri.013G144500, Potri.013G144700, Potri.013G145800, Potri.013G145900, Potri.013G146000, Potri.013G146100, Potri.013G146500, Potri.013G146800, Potri.013G147000, Potri.013G147400, Potri.013G149400, Potri.013G149800, Potri.013G150300, Potri.013G151100,
Potri.013G152100, Potri.013G152300, Potri.013G152600, Potri.013G153700, Potri.013G154300, Potri.013G155500, Potri.013G156700, Potri.013G157600, Potri.013G157900, Potri.013G158000, Potri.013G158100, Potri.013G159600, Potri.013G159700, Potri.013G160100, Potri.013G161200, Potri.013G161500, Potri.013G161700, Potri.014G000500, Potri.014G001100, Potri.014G001300, Potri.014G002400, Potri.014G002600, Potri.014G003400, Potri.014G004000, Potri.014G004100,
Potri.014G004300, Potri.014G005200, Potri.014G005300, Potri.014G006000, Potri.014G007300, Potri.014G007600, Potri.014G007700, Potri.014G008200, Potri.014G008900, Potri.014G009200, Potri.014G009400, Potri.014G009600, Potri.014G009700, Potri.014G009900, Potri.014G010600, Potri.014G010800, Potri.014G011400, Potri.014G011600, Potri.014G012000, Potri.014G012100, Potri.014G012300, Potri.014G013900, Potri.014G014200, Potri.014G014600, Potri.014G015500,
Potri.014G016800, Potri.014G016900, Potri.014G017000, Potri.014G017800, Potri.014G018800, Potri.014G019900, Potri.014G020800, Potri.014G021300, Potri.014G021400, Potri.014G022000, Potri.014G023000, Potri.014G023600, Potri.014G024400, Potri.014G025300, Potri.014G025400, Potri.014G027000, Potri.014G027100, Potri.014G027300, Potri.014G028400, Potri.014G029100, Potri.014G029700, Potri.014G030900, Potri.014G031600, Potri.014G031900, Potri.014G032100,
Potri.014G033300, Potri.014G034200, Potri.014G034300, Potri.014G034400, Potri.014G034600, Potri.014G034900, Potri.014G035000, Potri.014G035100, Potri.014G035400, Potri.014G036400, Potri.014G036900, Potri.014G037900, Potri.014G039700, Potri.014G040600, Potri.014G040800, Potri.014G040900, Potri.014G041500, Potri.014G042000, Potri.014G042100, Potri.014G042200, Potri.014G042600, Potri.014G042800, Potri.014G043100, Potri.014G043300, Potri.014G043400,
Potri.014G043700, Potri.014G044500, Potri.014G045500, Potri.014G047200, Potri.014G047400, Potri.014G047700, Potri.014G047800, Potri.014G047900, Potri.014G048600, Potri.014G049000, Potri.014G049200, Potri.014G049300, Potri.014G049500, Potri.014G050100, Potri.014G051200, Potri.014G051800, Potri.014G052300, Potri.014G052500, Potri.014G052600, Potri.014G053300, Potri.014G053500, Potri.014G053600, Potri.014G053700, Potri.014G053900, Potri.014G054600,
Potri.014G054700, Potri.014G054800, Potri.014G056600, Potri.014G057300, Potri.014G057800, Potri.014G057900, Potri.014G058000, Potri.014G058100, Potri.014G058600, Potri.014G058900, Potri.014G061100, Potri.014G062200, Potri.014G062300, Potri.014G062500, Potri.014G063000, Potri.014G063100, Potri.014G064200, Potri.014G065400, Potri.014G065600, Potri.014G066000, Potri.014G066400, Potri.014G066500, Potri.014G066900, Potri.014G067100, Potri.014G067200,
Potri.014G067800, Potri.014G068100, Potri.014G068700, Potri.014G069300, Potri.014G070200, Potri.014G070400, Potri.014G070500, Potri.014G070600, Potri.014G070800, Potri.014G071500, Potri.014G071800, Potri.014G072600, Potri.014G072800, Potri.014G073300, Potri.014G073400, Potri.014G075200, Potri.014G075700, Potri.014G075900, Potri.014G076300, Potri.014G077300, Potri.014G078500, Potri.014G079400, Potri.014G079600, Potri.014G079900, Potri.014G080200,
Potri.014G080300, Potri.014G080500, Potri.014G082200, Potri.014G082400, Potri.014G083500, Potri.014G084500, Potri.014G085400, Potri.014G085500, Potri.014G085600, Potri.014G085900, Potri.014G086000, Potri.014G086100, Potri.014G086700, Potri.014G086800, Potri.014G086900, Potri.014G087300, Potri.014G087400, Potri.014G087700, Potri.014G088000, Potri.014G088300, Potri.014G089400, Potri.014G089700, Potri.014G089800, Potri.014G089900, Potri.014G090300,
Potri.014G090800, Potri.014G091800, Potri.014G092100, Potri.014G092300, Potri.014G093700, Potri.014G094500, Potri.014G095000, Potri.014G095600, Potri.014G095700, Potri.014G096200, Potri.014G096300, Potri.014G097100, Potri.014G097200, Potri.014G097700, Potri.014G098400, Potri.014G098800, Potri.014G099000, Potri.014G099800, Potri.014G099900, Potri.014G100000, Potri.014G100300, Potri.014G100500, Potri.014G100600, Potri.014G100700, Potri.014G100800,
Potri.014G101000, Potri.014G101200, Potri.014G101400, Potri.014G101900, Potri.014G102000, Potri.014G102400, Potri.014G102800, Potri.014G103600, Potri.014G103700, Potri.014G104800, Potri.014G104900, Potri.014G105100, Potri.014G107600, Potri.014G108400, Potri.014G108600, Potri.014G108700, Potri.014G109300, Potri.014G109700, Potri.014G109900, Potri.014G110300, Potri.014G111900, Potri.014G112300, Potri.014G113000, Potri.014G113300, Potri.014G114000,
Potri.014G114100, Potri.014G114500, Potri.014G114800, Potri.014G115600, Potri.014G115900, Potri.014G116300, Potri.014G116600, Potri.014G116800, Potri.014G117200, Potri.014G117300, Potri.014G117700, Potri.014G117800, Potri.014G118100, Potri.014G118400, Potri.014G118600, Potri.014G118800, Potri.014G118900, Potri.014G119100, Potri.014G119200, Potri.014G119400, Potri.014G119800, Potri.014G120000, Potri.014G120200, Potri.014G120500, Potri.014G121300,
Potri.014G121400, Potri.014G121900, Potri.014G123400, Potri.014G123600, Potri.014G125000, Potri.014G125400, Potri.014G125700, Potri.014G125900, Potri.014G126100, Potri.014G126200, Potri.014G126500, Potri.014G127100, Potri.014G127200, Potri.014G127400, Potri.014G127500, Potri.014G127800, Potri.014G129200, Potri.014G129600, Potri.014G129800, Potri.014G130100, Potri.014G130500, Potri.014G130600, Potri.014G130800, Potri.014G131300, Potri.014G131700,
Potri.014G132400, Potri.014G132800, Potri.014G133200, Potri.014G133300, Potri.014G134900, Potri.014G135000, Potri.014G135300, Potri.014G135400, Potri.014G136100, Potri.014G136300, Potri.014G136600, Potri.014G136800, Potri.014G137100, Potri.014G137200, Potri.014G137700, Potri.014G138100, Potri.014G139000, Potri.014G139700, Potri.014G141400, Potri.014G142600, Potri.014G142700, Potri.014G143600, Potri.014G143900, Potri.014G144000, Potri.014G144100,
Potri.014G144800, Potri.014G144900, Potri.014G145700, Potri.014G145800, Potri.014G146100, Potri.014G146400, Potri.014G146500, Potri.014G147400, Potri.014G147500, Potri.014G147600, Potri.014G148100, Potri.014G148600, Potri.014G148800, Potri.014G148900, Potri.014G150000, Potri.014G151300, Potri.014G151800, Potri.014G153200, Potri.014G153400, Potri.014G153500, Potri.014G154400, Potri.014G154600, Potri.014G155500, Potri.014G155600, Potri.014G156000,
Potri.014G156100, Potri.014G156700, Potri.014G156900, Potri.014G157000, Potri.014G157100, Potri.014G157900, Potri.014G158000, Potri.014G159000, Potri.014G159400, Potri.014G160300, Potri.014G160500, Potri.014G160900, Potri.014G161100, Potri.014G161300, Potri.014G163200, Potri.014G163400, Potri.014G164100, Potri.014G164200, Potri.014G164700, Potri.014G164800, Potri.014G165500, Potri.014G165700, Potri.014G166500, Potri.014G168100, Potri.014G168300,
Potri.014G168500, Potri.014G168800, Potri.014G169100, Potri.014G169400, Potri.014G170600, Potri.014G171200, Potri.014G171300, Potri.014G172000, Potri.014G172100, Potri.014G172700, Potri.014G172800, Potri.014G173300, Potri.014G173800, Potri.014G174100, Potri.014G174500, Potri.014G174900, Potri.014G175300, Potri.014G176600, Potri.014G177400, Potri.014G177600, Potri.014G177800, Potri.014G178000, Potri.014G178100, Potri.014G178300, Potri.014G178800,
Potri.014G179400, Potri.014G180100, Potri.014G181000, Potri.014G181500, Potri.014G181700, Potri.014G182600, Potri.014G185900, Potri.014G186300, Potri.014G186400, Potri.014G186700, Potri.014G187200, Potri.014G187600, Potri.014G187700, Potri.014G187800, Potri.014G187900, Potri.014G188800, Potri.014G188900, Potri.014G189100, Potri.014G189200, Potri.014G190000, Potri.014G190300, Potri.014G190700, Potri.014G191100, Potri.014G191800, Potri.014G192500,
Potri.014G193400, Potri.014G194000, Potri.014G195000, Potri.014G195300, Potri.014G196600, Potri.014G197000, Potri.014G197300, Potri.014G197500, Potri.014G197700, Potri.014G198100, Potri.014G198400, Potri.015G000400, Potri.015G000600, Potri.015G000800, Potri.015G001100, Potri.015G001500, Potri.015G002300, Potri.015G002500, Potri.015G002800, Potri.015G002900, Potri.015G003100, Potri.015G003200, Potri.015G003300, Potri.015G006500, Potri.015G007000,
Potri.015G007400, Potri.015G007800, Potri.015G008000, Potri.015G008100, Potri.015G008700, Potri.015G009600, Potri.015G009700, Potri.015G010400, Potri.015G011100, Potri.015G011200, Potri.015G012400, Potri.015G012700, Potri.015G013000, Potri.015G013700, Potri.015G014200, Potri.015G014900, Potri.015G015000, Potri.015G015100, Potri.015G015600, Potri.015G016100, Potri.015G016200, Potri.015G016400, Potri.015G016600, Potri.015G016700, Potri.015G017100,
Potri.015G017400, Potri.015G017500, Potri.015G017600, Potri.015G017700, Potri.015G018400, Potri.015G019200, Potri.015G019900, Potri.015G020000, Potri.015G020900, Potri.015G021200, Potri.015G021500, Potri.015G021900, Potri.015G022000, Potri.015G022200, Potri.015G022300, Potri.015G022800, Potri.015G023200, Potri.015G024200, Potri.015G025500, Potri.015G027100, Potri.015G027500, Potri.015G028600, Potri.015G029100, Potri.015G029200, Potri.015G029500,
Potri.015G030000, Potri.015G030400, Potri.015G030600, Potri.015G031600, Potri.015G032000, Potri.015G032500, Potri.015G034100, Potri.015G034600, Potri.015G034800, Potri.015G035500, Potri.015G035600, Potri.015G035800, Potri.015G035900, Potri.015G036200, Potri.015G036800, Potri.015G037000, Potri.015G037500, Potri.015G039500, Potri.015G040000, Potri.015G040300, Potri.015G040400, Potri.015G040700, Potri.015G041100, Potri.015G045000, Potri.015G045200
